# Protein biosynthesis > translation initiation > mRNA loading > eIF4F mRNA unwinding complex

Organism: Allium sativum
Source: MapMan bin assignment (PLAZA 5.0)

Protein biosynthesis > translation initiation > mRNA loading > eIF4F mRNA unwinding complex > component eIF4E (3):
Asa0G03457, Asa6G01210, Asa8G04405

Protein biosynthesis > translation initiation > mRNA loading > eIF4F mRNA unwinding complex > component eIF4G (3):
- Asa2G01692
- Asa4G01946
- Asa4G05657

Identifier: 17.4.2.3
Parent bin: Protein biosynthesis > translation initiation > mRNA loading
Child terms with annotated genes: Protein biosynthesis > translation initiation > mRNA loading > eIF4F mRNA unwinding complex > component eIF4E (3); Protein biosynthesis > translation initiation > mRNA loading > eIF4F mRNA unwinding complex > component eIF4G (3)
